TCA cycle in Selenomonas ruminantium sub lactilytica TAM6421

Genome GCF_000284095.1 (Negativicutes); 8 of 16 orthologous groups present.

- LeuB, Isocitrate dehydrogenase (COG0473; EC 1.1.1.42): SELR_RS02060 (WP_014423542.1, 355 aa), SELR_RS08355 (WP_014424784.1, 355 aa)
- SucD, Succinyl-CoA synthetase, alpha subunit (COG0074; EC 6.2.1.5): SELR_RS00860 (WP_014423305.1, 301 aa)
- SucC, Succinyl-CoA synthetase, beta subunit (COG0045; EC 6.2.1.5): SELR_RS00855 (WP_014423304.1, 395 aa)
- SdhA, Succinate dehydrogenase, flavoprotein subunit (COG1053; EC 1.3.5.1): SELR_RS02700 (WP_014423666.1, 635 aa), SELR_RS08965 (WP_014424908.1, 615 aa), SELR_RS14010 (WP_041914451.1, 559 aa)
- SdhB/FrdB, Succinate dehydrogenase, Fe-S protein subunit (COG0479; EC 1.3.5.1): SELR_RS02705 (WP_014423667.1, 250 aa), SELR_RS08960 (WP_014424907.1, 318 aa)
- TtdA, Fumarate hydratase class I, N-terminal domain (COG1951; EC 4.2.1.2): SELR_RS02685 (WP_014423663.1, 280 aa)
- FumA, Fumarate hydratase class I, C-terminal domain (COG1838; EC 4.2.1.2): SELR_RS02690 (WP_014423664.1, 188 aa)
- Mdh, Malate dehydrogenase (COG0039; EC 1.1.1.37): SELR_RS00870 (WP_014423306.1, 318 aa), SELR_RS05130 (WP_014424139.1, 319 aa), SELR_RS09695 (WP_014425047.1, 322 aa)
Not found in this genome: GltA (COG0372), AcnA (COG1048), AcnB (COG1049), Icd (COG0538), IcdM (COG2838), SucA (COG0567), FumC (COG0114), AllD (COG2055)
